CO2 fixation into oxaloacetate (anaplerotic)

Organism: Trifolium pratense
Source: RedcloverCyc enzyme list, placed on PMN pathways by enzyme name (computationally predicted pathway/genome database)

Reactions in order:
1. CO2 + H2O <=> hydrogen carbonate + H+ (EC 4.2.1.1; RXN0-5224)
   enzyme: carbonic anhydrase, encoded by TP57577_TGAC_V2_GENE40759, TP57577_TGAC_V2_GENE7316, TP57577_TGAC_V2_GENE32798, TP57577_TGAC_V2_GENE32833, TP57577_TGAC_V2_GENE36579, TP57577_TGAC_V2_GENE2284, TP57577_TGAC_V2_GENE18238, TP57577_TGAC_V2_GENE9495, TP57577_TGAC_V2_GENE3234, TP57577_TGAC_V2_GENE11662, TP57577_TGAC_V2_GENE1689, TP57577_TGAC_V2_GENE21021, TP57577_TGAC_V2_GENE21007, TP57577_TGAC_V2_GENE11736, TP57577_TGAC_V2_GENE6136, TP57577_TGAC_V2_GENE9889, TP57577_TGAC_V2_GENE21080, TP57577_TGAC_V2_GENE21520
2. phosphoenolpyruvate + hydrogen carbonate => phosphate + oxaloacetate (EC 4.1.1.31; PEPCARBOX-RXN)
   enzyme: phosphoenolpyruvate carboxylase, encoded by TP57577_TGAC_V2_GENE39957, TP57577_TGAC_V2_GENE28311, TP57577_TGAC_V2_GENE11496, TP57577_TGAC_V2_GENE10788, TP57577_TGAC_V2_GENE27416, TP57577_TGAC_V2_GENE2687, TP57577_TGAC_V2_GENE28308, TP57577_TGAC_V2_GENE19367, TP57577_TGAC_V2_GENE9800, TP57577_TGAC_V2_GENE30471, TP57577_TGAC_V2_GENE7686

Genes (29): TP57577_TGAC_V2_GENE40759, TP57577_TGAC_V2_GENE7316, TP57577_TGAC_V2_GENE32798, TP57577_TGAC_V2_GENE32833, TP57577_TGAC_V2_GENE36579, TP57577_TGAC_V2_GENE2284, TP57577_TGAC_V2_GENE18238, TP57577_TGAC_V2_GENE9495, TP57577_TGAC_V2_GENE3234, TP57577_TGAC_V2_GENE11662, TP57577_TGAC_V2_GENE1689, TP57577_TGAC_V2_GENE21021, TP57577_TGAC_V2_GENE21007, TP57577_TGAC_V2_GENE11736, TP57577_TGAC_V2_GENE6136, TP57577_TGAC_V2_GENE9889, TP57577_TGAC_V2_GENE21080, TP57577_TGAC_V2_GENE21520, TP57577_TGAC_V2_GENE39957, TP57577_TGAC_V2_GENE28311, TP57577_TGAC_V2_GENE11496, TP57577_TGAC_V2_GENE10788, TP57577_TGAC_V2_GENE27416, TP57577_TGAC_V2_GENE2687, TP57577_TGAC_V2_GENE28308, TP57577_TGAC_V2_GENE19367, TP57577_TGAC_V2_GENE9800, TP57577_TGAC_V2_GENE30471, TP57577_TGAC_V2_GENE7686

Identifier: PWYQT-4429
Synonyms: CO2 fixation into oxaloacetic acid (anaplerotic)
Pathway class: CO2 Fixation
Evidence in the reference record: experimental
References: PMID 12913167

Summary (from the reference record of this pathway):
This anapleurotic pathway replenishes the intermediates of the TCA cycle II (plants and fungi). Whereas in the leaves of C4 and CAM plants, the phosphoenolpyruvate carboxylase catalyzes the primary fixation of atmospheric CO2, in most non-photosynthetic tissues and in the leaves of C3 plants, it is the major anapleurotic enzyme for the replenishement of intermediates of the TCA cycle via oxaloacetate. A number of genes have been identified in Arabidopsis thaliana that are predicted to encore phosphoenolpyruvate carboxylases [PMID 16283377]. However, to date, none of their gene products have been confirmed to catalyze the predicted activity.
